Protein homeostasis > ubiquitin-proteasome system > membrane-associated protein degradation > ER-associated protein degradation (ERAD) > substrate processing > E4 multiubiquitination enzyme (UFD2)
Quercus lobata, MapMan bin assignment (PLAZA 5.0)

Identifier: 19.2.4.2.3.1
Parent bin: Protein homeostasis > ubiquitin-proteasome system > membrane-associated protein degradation > ER-associated protein degradation (ERAD) > substrate processing

Genes assigned to this bin (2):
- LOC115975583 (probable ubiquitin conjugation factor E4)
- LOC115975569 (probable ubiquitin conjugation factor E4)
